MapMan bin: DNA damage response > DNA repair polymerase activities > DNA polymerase eta (POLH)
Species: Marchantia polymorpha
Database: MapMan bin assignment (PLAZA 5.0)
Identifier: 14.2.1
Parent bin: DNA damage response > DNA repair polymerase activities

Genes assigned to this bin (3):
- Mapoly0044s0119
- Mapoly0100s0031
- Mapoly0226s0007
